# Mitophagy - yeast - Alternaria dauci
KEGG pathway adac04139
Organism: Alternaria dauci (Eukaryotes > Fungi > Ascomycetes > Dothideomycetes)
Derived from the reference map by orthology, which does not show that the pathway is active here.
Class: Cellular Processes > Transport and catabolism

Interactions and regulation (reference wiring, genes placed by orthology):
- Key: -> activation, -| inhibition, => induced expression, =| repressed expression, --- binding, -+- dissociation, ..> indirect effect, -/- lost interaction, ... state change.
- Sirolimus (JAN/USAN/INN) is linked to ACET3X_000240 (relation type not given)
- ACET3X_000240 -> the complex of ACET3X_004384 + ACET3X_006582
- ACET3X_000726/ACET3X_004941 -> ACET3X_009671 (indirect effect)
- ACET3X_001247 -> ACET3X_005771 (phosphorylation)
- ACET3X_005771 -> ACET3X_006430/ACET3X_009819/ACET3X_009847 (indirect effect)
- ACET3X_004257 -> ACET3X_008964 (phosphorylation)
- ACET3X_006152 -> ACET3X_005629/ACET3X_006780
- ACET3X_005629/ACET3X_006780 -> ACET3X_000814
- ACET3X_007103 -> ACET3X_005629/ACET3X_006780

Genes:
- ACET3X_000870 (96081192): 1-phosphatidylinositol-4-phosphate 5-kinase [K00889; EC 2.7.1.68]
- ACET3X_002132 (96082454): DNA polymerase gamma 1 [K02332; EC 2.7.7.7]
- ACET3X_009671 (96089993): classical protein kinase C alpha type [K02677; EC 2.7.11.13]
- ACET3X_006430 (96086752): casein kinase II subunit alpha [K03097; EC 2.7.11.1]
- ACET3X_009819 (96090141): casein kinase II subunit beta [K03115]
- ACET3X_009847 (96090169): casein kinase II subunit beta [K03115]
- ACET3X_005771 (96086093): p38 MAP kinase [K04441; EC 2.7.11.24]
- ACET3X_008964 (96089286): mitogen-activated protein kinase 7 [K04464; EC 2.7.11.24]
- ACET3X_000240 (96080562): serine/threonine-protein kinase mTOR [K07203; EC 2.7.11.1]
- ACET3X_007986 (96088308): serine/threonine-protein kinase ULK2 [K08269; EC 2.7.11.1]
- ACET3X_004257 (96084579): mitogen-activated protein kinase kinase [K08294; EC 2.7.12.2]
- ACET3X_000814 (96081136): autophagy-related protein 11 [K08330]
- ACET3X_006022 (96086344): GABA(A) receptor-associated protein [K08341]
- ACET3X_002103 (96082425): ATP-dependent metalloprotease [K08955; EC 3.4.24.-]
- ACET3X_004384 (96084706): small nuclear ribonucleoprotein D3 [K11088]
- ACET3X_001247 (96081569): mitogen-activated protein kinase kinase [K11227; EC 2.7.12.2]
- ACET3X_007104 (96087426): osomolarity two-component system, sensor histidine kinase SLN1 [K11231; EC 2.7.13.3]
- ACET3X_000726 (96081048): cell wall integrity and stress response component [K11244]
- ACET3X_004941 (96085263): cell wall integrity and stress response component [K11244]
- ACET3X_006582 (96086904): paired amphipathic helix protein Sin3a [K11644]
- ACET3X_005601 (96085923): ubiquitin carboxyl-terminal hydrolase 10 [K11841; EC 3.4.19.12]
- ACET3X_005629 (96085951): dynamin 1-like protein [K17065; EC 3.6.5.5]
- ACET3X_006780 (96087102): dynamin 1-like protein [K17065; EC 3.6.5.5]
- ACET3X_007103 (96087425): mitochondrial distribution and morphology protein 12 [K17765]
- ACET3X_006407 (96086729): mitochondrial proton/calcium exchanger protein [K17800]
- ACET3X_006152 (96086474): mitochondrial fission 1 protein [K17969]
- ACET3X_001436 (96081758): protein phosphatase PTC6 [K19708; EC 3.1.3.16, 3.1.3.43]
- ACET3X_004943 (96085265): autophagy-related protein 33 [K19717]
